L-homocysteine biosynthesis in Fusarium poae

Class: Amino-acid biosynthesis. Proteins placed by automatic annotation (unreviewed entries).

Sub-pathway: L-homocysteine from S-adenosyl-L-homocysteine
Step 1 of 1: adenosylhomocysteinase (EC 3.13.2.1). Genes: FPOA_07235 (A0A1B8AJY1)
  S-adenosyl-L-homocysteine + H2O = L-homocysteine + adenosine [RHEA:21708]
